Organism: Colletotrichum nymphaeae SA-01. Proteins placed by automatic annotation (unreviewed entries).

Sub-pathway: succinate from succinyl-CoA (ligase route)
Step 1 of 1: succinate--CoA ligase (ADP-forming) (EC 6.2.1.5). Genes: CNYM01_00658 (A0A135TEJ2), CNYM01_08013 (A0A135URX4)
  succinate + ATP + CoA = succinyl-CoA + ADP + phosphate [RHEA:17661]

Sub-pathway: fumarate from succinate (eukaryal route)
Step 1 of 1: succinate dehydrogenase (EC 1.3.5.1). Genes: CNYM01_03623 (A0A135TSS4), CNYM01_03624 (A0A135TSS5)
  a quinone + succinate = fumarate + a quinol [RHEA:40523]

Not placed at a step:
Other members. Genes: CNYM01_05523 (A0A135SSZ8), CNYM01_10692 (A0A135STC7)

Pathway: tricarboxylic acid cycle (carbohydrate metabolism) in Colletotrichum nymphaeae SA-01.
